A KEGG organism pathway
Organism: Camelus dromedarius (Arabian camel) (Eukaryotes > Animals > Mammals > Artiodactyla)
Projected from a reference pathway through KEGG orthologs, so not all of it need apply to this organism.

Interactions and regulation (reference wiring, genes placed by orthology):
- Key: -> activation, -| inhibition, => induced expression, =| repressed expression, --- binding, -+- dissociation, ..> indirect effect, -/- lost interaction, ... state change.
- SORBS1 --- FLOT1/FLOT2
- RAPGEF1 --- CBL/CBLB
- RAPGEF1 -> RHOQ
- CRK/CRKL -> RHOQ
- EXOC7 --- RHOQ
- EXOC7 ..> SLC2A4
- SLC2A4 is linked to D-Glucose (relation type not given)
- TRIP10 --- RHOQ
- TRIP10 ..> SLC2A4
- SOCS1 group (SOCS1, SOCS2, SOCS3, SOCS4) -| INSR (dephosphorylation)
- INSR -> SH2B2; CBL/CBLB; SHC1 group (SHC1, SHC2, SHC3, SHC4); IRS1 group (IRS1, IRS2, IRS4, 105105271 [IRS3]) (phosphorylation)
- SH2B2 -> CBL/CBLB (inhibition)
- IRS1 group -> GRB2; PIK3CA group (PIK3CA, PIK3CB, PIK3CD, PIK3R1, PIK3R3, PIK3R2)
- PIK3CA group -> PRKCZ/PRKCI; PDPK1; the complex of RPTOR + MTOR via Phosphatidylinositol-3,4,5-trisphosphate
- PRKCZ/PRKCI -> SLC2A4 (indirect effect)
- PRKCZ/PRKCI ..> SREBF1
- SREBF1 -> ACACA/ACACB; FASN; PKLR; HK2 group (HK2, HK3, HK1, HKDC1, GCK) (indirect effect)
- PDPK1 -> AKT2/AKT3/AKT1; RPS6KB1/RPS6KB2 (phosphorylation)
- PDPK1 -> PRKCZ/PRKCI (phosphorylation)
- AKT2/AKT3/AKT1 -> PDE3B; the complex of RPTOR + MTOR (phosphorylation)
- AKT2/AKT3/AKT1 -| FOXO1; GSK3B; BAD; TSC2 (phosphorylation)
- AKT2/AKT3/AKT1 ..> PPP1CB group (PPP1CB, PPP1CC, PPP1CA, PPP1R3C, PPP1R3A, PPP1R3D, PPP1R3E, PPP1R3B, PPP1R3F); SLC2A4
- GSK3B -| GYS2/GYS1 (phosphorylation)
- GYS2/GYS1 -> Starch
- FOXO1 -+- PPARGC1A
- FOXO1 => G6PC1/G6PC2/G6PC3; FBP1/FBP2; PCK1/PCK2
- PPP1CB group -| PHKG1 group (PHKG1, PHKG2, CALM2, CALML4, CALM1, CALM3, CALML6, CALML5, PHKB, PHKA2, PHKA1) (dephosphorylation)
- PPP1CB group -> GYS2/GYS1 (dephosphorylation)
- PHKG1 group -> PYGL/PYGB/PYGM (phosphorylation)
- PYGL/PYGB/PYGM -| Starch
- PDE3B -| 3',5'-Cyclic AMP
- 3',5'-Cyclic AMP -> PRKACB group (PRKACB, PRKACA, PRKAR1A, PRKAR2A, PRKAR2B, PRKAR1B)
- PRKACB group -> LIPE (phosphorylation)
- the complex of RPTOR + MTOR -> RPS6KB1/RPS6KB2 (phosphorylation)
- the complex of RPTOR + MTOR -| EIF4EBP1 (phosphorylation)
- EIF4EBP1 -| EIF4E/EIF4E1B/EIF4E2
- RPS6KB1/RPS6KB2 -> RPS6
- GRB2 -> SOS2/SOS1
- SOS2/SOS1 -> HRAS/KRAS/NRAS
- HRAS/KRAS/NRAS -> BRAF/RAF1/ARAF
- BRAF/RAF1/ARAF -> MAP2K1/MAP2K2 (phosphorylation)
- MAP2K1/MAP2K2 -> MAPK1/MAPK3 (phosphorylation)
- MAPK1/MAPK3 -> MKNK1/MKNK2; ELK1 (phosphorylation)
- MKNK1/MKNK2 -> EIF4E/EIF4E1B/EIF4E2 (phosphorylation)
- SHC1 group -> GRB2
- PTPN1 -| INSR; IRS1 group (dephosphorylation)
- INPPL1 -| Phosphatidylinositol-3,4,5-trisphosphate
- INPP5A -| Phosphatidylinositol-3,4,5-trisphosphate
- PRKAA2 group (PRKAA2, PRKAA1, PRKAB2, PRKAB1, PRKAG3, PRKAG2, PRKAG1) -| ACACA/ACACB (phosphorylation)
- INS -> INSR
- MAPK10/MAPK8/MAPK9 -| IRS1 group (phosphorylation)
- IKBKB -| IRS1 group (phosphorylation)
- PTPRF -| INSR; IRS1 group (dephosphorylation)
- PTPRF ..> SHC1 group
- the complex of TSC2 + TSC1 -| RHEB
- RHEB -> the complex of RPTOR + MTOR

Genes:
- PPP1R3C (105084226): protein phosphatase 1 regulatory subunit 3C [K07189]
- SORBS1 (105084258): sorbin and SH3 domain-containing protein 1 isoform X1 [K06086]
- FBP1 (105084693): fructose-1,6-bisphosphatase 1 isoform X2 [K03841; EC 3.1.3.11]
- FBP2 (105084694): fructose-1,6-bisphosphatase isozyme 2 isoform X1 [K03841; EC 3.1.3.11]
- PIK3R1 (105084758): phosphatidylinositol 3-kinase regulatory subunit alpha isoform X1 [K02649]
- RAPGEF1 (105085169): rap guanine nucleotide exchange factor 1 isoform X16 [K06277]
- TSC1 (105085191): hamartin isoform X1 [K07206]
- HK2 (105085304): hexokinase-2 isoform X1 [K00844; EC 2.7.1.1]
- PPP1R3A (105085313): protein phosphatase 1 regulatory subunit 3A isoform X2 [K07189]
- PRKAR1A (105085703): cAMP-dependent protein kinase type I-alpha regulatory subunit [K04739]
- PIK3CA (105085928): phosphatidylinositol 4,5-bisphosphate 3-kinase catalytic subunit alpha isoform [K00922; EC 2.7.1.153]
- PRKCI (105085957): protein kinase C iota type [K06069; EC 2.7.11.13]
- PIK3CB (105086305): phosphatidylinositol 4,5-bisphosphate 3-kinase catalytic subunit beta isoform [K00922; EC 2.7.1.153]
- SHC3 (105086410): LOW QUALITY PROTEIN: SHC-transforming protein 3 [K17448]
- IKBKB (105086448): inhibitor of nuclear factor kappa-B kinase subunit beta [K07209; EC 2.7.11.10]
- PDE3B (105086706): cGMP-inhibited 3',5'-cyclic phosphodiesterase B isoform X1 [K13296; EC 3.1.4.17]
- FLOT1 (105087493): flotillin-1 isoform X1 [K07192]
- INSR (105087555): insulin receptor isoform X1 [K04527; EC 2.7.10.1]
- CBLB (105087708): E3 ubiquitin-protein ligase CBL-B isoform X1 [K22517; EC 2.3.2.27]
- PTPN1 (105087880): tyrosine-protein phosphatase non-receptor type 1 [K05696; EC 3.1.3.48]
- CRK (105088123): adapter molecule crk isoform X1 [K04438]
- FLOT2 (105088165): flotillin-2 isoform X1 [K07192]
- PRKAR2A (105088222): cAMP-dependent protein kinase type II-alpha regulatory subunit [K04739]
- IRS1 (105088301): insulin receptor substrate 1 [K16172]
- PKLR (105088819): pyruvate kinase PKLR isoform X1 [K12406; EC 2.7.1.40]
- SHC1 (105089005): SHC-transforming protein 1 isoform X1 [K06279]
- SOCS1 (105089066): suppressor of cytokine signaling 1 [K04694]
- PRKAB2 (105089467): 5'-AMP-activated protein kinase subunit beta-2 isoform X1 [K07199]
- EIF4E (105089538): eukaryotic translation initiation factor 4E [K03259]
- NRAS (105089630): GTPase NRas [K07828]
- PHKG1 (105089705): phosphorylase b kinase gamma catalytic chain, skeletal muscle/heart isoform [K00871; EC 2.7.11.19]
- EIF4EBP1 (105089940): eukaryotic translation initiation factor 4E-binding protein 1 [K07205]
- CBL (105090203): LOW QUALITY PROTEIN: E3 ubiquitin-protein ligase CBL [K04707; EC 2.3.2.27]
- LIPE (105090211): hormone-sensitive lipase isoform X1 [K07188; EC 3.1.1.79]
- GSK3B (105090321): glycogen synthase kinase-3 beta isoform X1 [K03083; EC 2.7.11.26]
- G6PC1 (105090484): glucose-6-phosphatase isoform X1 [K01084; EC 3.1.3.9]
- PTPRF (105090904): receptor-type tyrosine-protein phosphatase F isoform X1 [K05695; EC 3.1.3.48]
- FOXO1 (105091004): LOW QUALITY PROTEIN: forkhead box protein O1 [K07201]
- G6PC2 (105091062): glucose-6-phosphatase 2 [K01084; EC 3.1.3.9]
- PHKB (105091170): phosphorylase b kinase regulatory subunit beta isoform X1 [K07190]
- PYGL (105091413): glycogen phosphorylase, liver form isoform X1 [K00688; EC 2.4.1.1]
- SOCS4 (105091440): suppressor of cytokine signaling 4 [K04697]
- SOS2 (105091467): LOW QUALITY PROTEIN: son of sevenless homolog 2 [K03099]
- MAPK10 (105091591): mitogen-activated protein kinase 10 isoform X4 [K04440; EC 2.7.11.24]
- BRAF (105091663): serine/threonine-protein kinase B-raf isoform X1 [K04365; EC 2.7.11.1]
- SOCS3 (105092151): suppressor of cytokine signaling 3 [K04696]
- EXOC7 (105092193): exocyst complex component 7 isoform X2 [K07195]
- GCK (105092330): hexokinase-4 [K12407; EC 2.7.1.2]
- CALM2 (105092364): calmodulin-2 [K02183]
- SH2B2 (105092381): LOW QUALITY PROTEIN: SH2B adapter protein 2 [K07193]
- PRKAA2 (105092817): 5'-AMP-activated protein kinase catalytic subunit alpha-2 [K07198; EC 2.7.11.31]
- PIK3R3 (105092913): phosphatidylinositol 3-kinase regulatory subunit gamma isoform X2 [K02649]
- MKNK1 (105092927): MAP kinase-interacting serine/threonine-protein kinase 1 isoform X2 [K04372; EC 2.7.11.1]
- PRKAR2B (105093033): LOW QUALITY PROTEIN: cAMP-dependent protein kinase type II-beta regulatory subunit [K04739]
- RAF1 (105093099): RAF proto-oncogene serine/threonine-protein kinase isoform X1 [K04366; EC 2.7.11.1]
- MAP2K1 (105093267): dual specificity mitogen-activated protein kinase kinase 1 [K04368; EC 2.7.12.2]
- CALML4 (105093281): calmodulin-like protein 4 isoform X1 [K02183]
- AKT2 (105093393): RAC-beta serine/threonine-protein kinase isoform X1 [K04456; EC 2.7.11.1]
- SHC2 (105093416): LOW QUALITY PROTEIN: SHC-transforming protein 2 [K17447]
- MAPK8 (105094659): mitogen-activated protein kinase 8 isoform X1 [K04440; EC 2.7.11.24]
- PRKACB (105095035): cAMP-dependent protein kinase catalytic subunit beta isoform X1 [K04345; EC 2.7.11.11]
- MAPK1 (105095214): mitogen-activated protein kinase 1 [K04371; EC 2.7.11.24]
- CRKL (105095221): crk-like protein [K04438]
- PPP1R3D (105095664): LOW QUALITY PROTEIN: protein phosphatase 1 regulatory subunit 3D [K07189]
- RPS6 (105095942): 40S ribosomal protein S6 [K02991]
- CALM1 (105096001): calmodulin-1 [K02183]
- PRKAG3 (105096091): LOW QUALITY PROTEIN: 5'-AMP-activated protein kinase subunit gamma-3 [K07200]
- GYS2 (105096485): glycogen [starch] synthase, liver isoform X1 [K00693; EC 2.4.1.11]
- INPPL1 (105096747): phosphatidylinositol 3,4,5-trisphosphate 5-phosphatase 2 isoform X1 [K15909; EC 3.1.3.86]
- PPP1R3E (105097001): protein phosphatase 1 regulatory subunit 3E [K07189]
- SOCS2 (105097413): suppressor of cytokine signaling 2 [K04695]
- RPS6KB1 (105097829): ribosomal protein S6 kinase beta-1 isoform X1 [K04688; EC 2.7.11.1]
- ACACA (105097853): acetyl-CoA carboxylase 1 isoform X1 [K11262; EC 6.4.1.2, 6.3.4.14, 2.1.3.15]
- PHKA2 (105098071): phosphorylase b kinase regulatory subunit alpha, liver isoform isoform X1 [K07190]
- PPARGC1A (105098360): peroxisome proliferator-activated receptor gamma coactivator 1-alpha isoform X2 [K07202]
- PPP1CB (105098564): serine/threonine-protein phosphatase PP1-beta catalytic subunit [K06269; EC 3.1.3.16]
- PHKA1 (105098585): phosphorylase b kinase regulatory subunit alpha, skeletal muscle isoform isoform X1 [K07190]
- PRKAG2 (105098685): 5'-AMP-activated protein kinase subunit gamma-2 isoform X1 [K07200]
- RHEB (105098696): GTP-binding protein Rheb [K07208]
- PCK1 (105098843): phosphoenolpyruvate carboxykinase, cytosolic [GTP] [K01596; EC 4.1.1.32]
- AKT3 (105099264): RAC-gamma serine/threonine-protein kinase isoform X3 [K04456; EC 2.7.11.1]
- IRS4 (105099556): LOW QUALITY PROTEIN: insulin receptor substrate 4 [K17446]
- HK3 (105099579): hexokinase-3 [K00844; EC 2.7.1.1]
- EIF4E1B (105099614): eukaryotic translation initiation factor 4E type 1B [K03259]
- PDPK1 (105099701): 3-phosphoinositide-dependent protein kinase 1 isoform X2 [K06276; EC 2.7.11.1]
- TSC2 (105099714): LOW QUALITY PROTEIN: tuberin [K07207]
- PYGB (105099849): glycogen phosphorylase, brain form [K00688; EC 2.4.1.1]
- HK1 (105099882): hexokinase-1 [K00844; EC 2.7.1.1]
- HKDC1 (105099884): hexokinase HKDC1 isoform X2 [K00844; EC 2.7.1.1]
- KRAS (105100066): GTPase KRas isoform X1 [K07827]
- SREBF1 (105100581): sterol regulatory element-binding protein 1 isoform X1 [K07197]
- MAPK9 (105100625): mitogen-activated protein kinase 9 isoform X1 [K04440; EC 2.7.11.24]
- PRKACA (105100776): cAMP-dependent protein kinase catalytic subunit alpha [K04345; EC 2.7.11.11]
- G6PC3 (105101050): glucose-6-phosphatase 3 isoform X1 [K01084; EC 3.1.3.9]
- BAD (105101547): bcl2-associated agonist of cell death isoform X1 [K02158]
- PYGM (105101558): glycogen phosphorylase, muscle form [K00688; EC 2.4.1.1]
- PIK3R2 (105101867): phosphatidylinositol 3-kinase regulatory subunit beta isoform X1 [K02649]
- PRKAR1B (105102054): cAMP-dependent protein kinase type I-beta regulatory subunit isoform X1 [K04739]
- FASN (105102220): LOW QUALITY PROTEIN: fatty acid synthase [K00665; EC 2.3.1.85]
- PPP1R3B (105102349): protein phosphatase 1 regulatory subunit 3B isoform X1 [K07189]
- PCK2 (105102409): phosphoenolpyruvate carboxykinase [GTP], mitochondrial [K01596; EC 4.1.1.32]
- PPP1CC (105102484): serine/threonine-protein phosphatase PP1-gamma catalytic subunit isoform X1 [K06269; EC 3.1.3.16]
- PHKG2 (105102728): phosphorylase b kinase gamma catalytic chain, liver/testis isoform [K00871; EC 2.7.11.19]
- MAPK3 (105102769): mitogen-activated protein kinase 3 [K04371; EC 2.7.11.24]
- ARAF (105102848): serine/threonine-protein kinase A-Raf isoform X1 [K08845; EC 2.7.11.1]
- ELK1 (105102861): ETS domain-containing protein Elk-1 [K04375]
- GYS1 (105102888): glycogen [starch] synthase, muscle [K00693; EC 2.4.1.11]
- SLC2A4 (105103041): solute carrier family 2, facilitated glucose transporter member 4 [K07191]
- RHOQ (105103571): LOW QUALITY PROTEIN: rho-related GTP-binding protein RhoQ [K07194]
- SOS1 (105103654): son of sevenless homolog 1 isoform X1 [K03099]
- PRKAG1 (105103784): 5'-AMP-activated protein kinase subunit gamma-1 isoform X2 [K07200]
- CALM3 (105104026): calmodulin-3 [K02183]
- RPS6KB2 (105104425): ribosomal protein S6 kinase beta-2 isoform X1 [K04688; EC 2.7.11.1]
- PPP1CA (105104430): LOW QUALITY PROTEIN: serine/threonine-protein phosphatase PP1-alpha catalytic subunit [K06269; EC 3.1.3.16]
- TRIP10 (105104548): cdc42-interacting protein 4 isoform X3 [K07196]
- INPP5A (105104581): inositol polyphosphate-5-phosphatase A isoform X5 [K01106; EC 3.1.3.56]
- GRB2 (105104642): growth factor receptor-bound protein 2 [K04364]
- SHC4 (105104832): SHC-transforming protein 4 [K17449]
- AKT1 (105104845): RAC-alpha serine/threonine-protein kinase isoform X1 [K04456; EC 2.7.11.1]
- PRKAB1 (105104898): 5'-AMP-activated protein kinase subunit beta-1 isoform X1 [K07199]
- EIF4E2 (105105233): eukaryotic translation initiation factor 4E type 2 isoform X2 [K03259]
- 105105271: insulin receptor substrate 3 [K17445]
- MAP2K2 (105105302): dual specificity mitogen-activated protein kinase kinase 2 isoform X1 [K04369; EC 2.7.12.2]
- ACACB (105105357): acetyl-CoA carboxylase 2 isoform X1 [K01946; EC 6.4.1.2, 6.3.4.14, 2.1.3.15]
- HRAS (105105427): GTPase HRas isoform X1 [K02833]
- PRKCZ (105105552): protein kinase C zeta type isoform X1 [K18952; EC 2.7.11.13]
- CALML6 (105105602): LOW QUALITY PROTEIN: calmodulin-like protein 6 [K02183]
- RPTOR (105106263): regulatory-associated protein of mTOR isoform X1 [K07204]
- PPP1R3F (105106314): protein phosphatase 1 regulatory subunit 3F isoform X2 [K17453]
- MKNK2 (105106440): MAP kinase-interacting serine/threonine-protein kinase 2 [K04372; EC 2.7.11.1]
- PRKAA1 (105106940): 5'-AMP-activated protein kinase catalytic subunit alpha-1 isoform X1 [K07198; EC 2.7.11.31]
- PIK3CD (105107003): phosphatidylinositol 4,5-bisphosphate 3-kinase catalytic subunit delta isoform [K00922; EC 2.7.1.153]
- MTOR (105107024): serine/threonine-protein kinase mTOR isoform X1 [K07203; EC 2.7.11.1]
- CALML5 (116147086): calmodulin-like [K02183]
- INS (116152037): insulin [K04526]
- IRS2 (116157131): LOW QUALITY PROTEIN: insulin receptor substrate 2 [K07187]

Compounds on the reference map, across all species:
D-Glucose; Starch; 3',5'-Cyclic AMP; Phosphatidylinositol-3,4,5-trisphosphate

The pathway described above: Insulin signaling pathway - Camelus dromedarius (Arabian camel)
KEGG pathway cdk04910
Class: Organismal Systems > Endocrine system

Insulin binding to its receptor results in the tyrosine phosphorylation of insulin receptor substrates (IRS) by the insulin receptor tyrosine kinase (INSR). This allows association of IRSs with the regulatory subunit of phosphoinositide 3-kinase (PI3K). PI3K activates 3-phosphoinositide-dependent protein kinase 1 (PDK1), which activates Akt, a serine kinase. Akt in turn deactivates glycogen synthase kinase 3 (GSK-3), leading to activation of glycogen synthase (GYS) and thus glycogen synthesis. Activation of Akt also results in the translocation of GLUT4 vesicles from their intracellular pool to the plasma membrane, where they allow uptake of glucose into the cell. Akt also leads to mTOR-mediated activation of protein synthesis by eIF4 and p70S6K. The translocation of GLUT4 protein is also elicited through the CAP/Cbl/TC10 pathway, once Cbl is phosphorylated by INSR. Other signal transduction proteins interact with IRS including GRB2. GRB2 is part of the cascade including SOS, RAS, RAF and MEK that leads to activation of mitogen-activated protein kinase (MAPK) and mitogenic responses in the form of gene transcription. SHC is another substrate of INSR. When tyrosine phosphorylated, SHC associates with GRB2 and can thus activate the RAS/MAPK pathway independently of IRS-1.

Related pathways:
- Glycolysis / Gluconeogenesis; Fatty acid biosynthesis; Starch and sucrose metabolism; MAPK signaling pathway; Phosphatidylinositol signaling system; Apoptosis
